L-lysine degradation via saccharopine pathway in Oxalobacter paraformigenes

Class: Amino-acid degradation. Proteins placed by automatic annotation (unreviewed entries).

Sub-pathway: glutaryl-CoA from L-lysine
Step 6 of 6: dihydrolipoyllysine-residue succinyltransferase (EC 2.3.1.61). Genes: OFAG_01135 (C3X446)
  N(6)-[(R)-dihydrolipoyl]-L-lysyl-[protein] + succinyl-CoA = N(6)-[(R)-S(8)-succinyldihydrolipoyl]-L-lysyl-[protein] + CoA [RHEA:15213]
